# Ribosome - Balaenoptera acutorostrata scammoni (minke whale)
KEGG pathway bacu03010
Organism: Balaenoptera acutorostrata scammoni (minke whale) (Eukaryotes > Animals > Mammals > Artiodactyla)
Projected from a reference pathway through KEGG orthologs, so not all of it need apply to this organism.
Class: Genetic Information Processing > Translation

## Genes
MRPL1 (103007588): large subunit ribosomal protein L1 [K02863]
MRPL10 (103010949): large subunit ribosomal protein L10 [K02864]
RPL10A (103014647): large subunit ribosomal protein L10Ae [K02865]
RPL10L (103015083): large subunit ribosomal protein L10e [K02866]
RPL10 (103019046): large subunit ribosomal protein L10e [K02866]
MRPL11 (103008109): large subunit ribosomal protein L11 [K02867]
RPL11 (103016315): large subunit ribosomal protein L11e [K02868]
103004950: large subunit ribosomal protein L12e [K02870]
RPL12 (103012292): large subunit ribosomal protein L12e [K02870]
MRPL13 (103002420): large subunit ribosomal protein L13 [K02871]
103003708: large subunit ribosomal protein L13e [K02873]
MRPL14 (103009865): large subunit ribosomal protein L14 [K02874]
RPL14 (103015731): large subunit ribosomal protein L14e [K02875]
MRPL15 (103003526): large subunit ribosomal protein L15 [K02876]
RPL15 (103015090): large subunit ribosomal protein L15e [K02877]
MRPL16 (103019836): large subunit ribosomal protein L16 [K02878]
MRPL17 (103017494): large subunit ribosomal protein L17 [K02879]
MRPL18 (103009537): large subunit ribosomal protein L18 [K02881]
RPL18A (103012107): large subunit ribosomal protein L18Ae [K02882]
102999321: large subunit ribosomal protein L18e [K02883]
RPL18 (103011874): large subunit ribosomal protein L18e [K02883]
MRPL19 (102999612): large subunit ribosomal protein L19 [K02884]
RPL19 (103018478): large subunit ribosomal protein L19e [K02885]
MRPL2 (103021060): large subunit ribosomal protein L2 [K02886]
MRPL20 (103009061): large subunit ribosomal protein L20 [K02887]
MRPL21 (103011790): large subunit ribosomal protein L21 [K02888]
103016271: large subunit ribosomal protein L21e [K02889]
RPL21 (103020708): large subunit ribosomal protein L21e [K02889]
MRPL22 (103006508): large subunit ribosomal protein L22 [K02890]
RPL22 (102998914): large subunit ribosomal protein L22e [K02891]
RPL22L1 (103002012): large subunit ribosomal protein L22e [K02891]
103002309: large subunit ribosomal protein L22e [K02891]
103007458: large subunit ribosomal protein L22e [K02891]
MRPL23 (103017408): large subunit ribosomal protein L23 [K02892]
RPL23A (103017100): large subunit ribosomal protein L23Ae [K02893]
MRPL24 (102997938): large subunit ribosomal protein L24 [K02895]
RSL24D1 (103005152): large subunit ribosomal protein L24e [K02896]
RPL24 (103015590): large subunit ribosomal protein L24e [K02896]
RPL26L1 (103005130): large subunit ribosomal protein L26e [K02898]
LOC103006528 (103006528): large subunit ribosomal protein L26e [K02898]
RPL26 (103017667): large subunit ribosomal protein L26e [K02898]
MRPL27 (103021052): large subunit ribosomal protein L27 [K02899]
103007266: large subunit ribosomal protein L27Ae [K02900]
RPL27A (103011416): large subunit ribosomal protein L27Ae [K02900]
MRPL28 (103004986): large subunit ribosomal protein L28 [K02902]
RPL28 (103004322): large subunit ribosomal protein L28e [K02903]
MRPL3 (103001126): large subunit ribosomal protein L3 [K02906]
MRPL30 (103007853): large subunit ribosomal protein L30 [K02907]
RPL30 (103004617): large subunit ribosomal protein L30e [K02908]
103010408: large subunit ribosomal protein L30e [K02908]
102998004: large subunit ribosomal protein L31e [K02910]
RPL31 (103003583): large subunit ribosomal protein L31e [K02910]
MRPL32 (103009550): large subunit ribosomal protein L32 [K02911]
MRPL33 (102997935): large subunit ribosomal protein L33 [K02913]
103008140: large subunit ribosomal protein L34 [K02914]
MRPL34 (103018286): large subunit ribosomal protein L34 [K02914]
RPL34 (102997648): large subunit ribosomal protein L34e [K02915]
103015771: large subunit ribosomal protein L34e [K02915]
MRPL35 (103000628): large subunit ribosomal protein L35 [K02916]
103020537: 60S ribosomal protein L35a-like [K02917]
RPL35 (103012294): large subunit ribosomal protein L35e [K02918]
RPL36 (103008011): large subunit ribosomal protein L36e [K02920]
103014222: large subunit ribosomal protein L36e [K02920]
RPL37A (103010715): large subunit ribosomal protein L37Ae [K02921]
103012761: large subunit ribosomal protein L37Ae [K02921]
RPL37 (103018814): large subunit ribosomal protein L37e [K02922]
RPL38 (103018963): large subunit ribosomal protein L38e [K02923]
RPL3L (103000931): large subunit ribosomal protein L3e [K02925]
RPL3 (103015519): large subunit ribosomal protein L3e [K02925]
MRPL4 (103020554): large subunit ribosomal protein L4 [K02926]
UBA52 (103005244): ubiquitin A-52 residue ribosomal protein fusion product 1 [K02927]
RPL4 (103016630): large subunit ribosomal protein L4e [K02930]
RPL5 (102997162): ribosomal protein L5 [K02932]
RPL6 (103004753): large subunit ribosomal protein L6e [K02934]
MRPL12 (103008190): large subunit ribosomal protein L7/L12 [K02935]
RPL7A (102998506): large subunit ribosomal protein L7Ae [K02936]
RPL7 (103015327): large subunit ribosomal protein L7e [K02937]
103016720: large subunit ribosomal protein L7e [K02937]
RPL8 (103015887): large subunit ribosomal protein L8e [K02938]
MRPL9 (103000734): large subunit ribosomal protein L9 [K02939]
RPLP0 (103011298): large subunit ribosomal protein LP0 [K02941]
102997298: 60S acidic ribosomal protein P1-like [K02942]
103000576: 60S acidic ribosomal protein P1-like [K02942]
RPLP1 (103006776): ribosomal protein lateral stalk subunit P1 [K02942]
RPLP2 (103002345): large subunit ribosomal protein LP2 [K02943]
MRPS10 (103005537): small subunit ribosomal protein S10 [K02946]
RPS10 (103018706): small subunit ribosomal protein S10e [K02947]
MRPS11 (103010658): small subunit ribosomal protein S11 [K02948]
RPS11 (103004829): small subunit ribosomal protein S11e [K02949]
MRPS12 (103014928): small subunit ribosomal protein S12 [K02950]
103009955: small subunit ribosomal protein S12e [K02951]
RPS12 (103012082): small subunit ribosomal protein S12e [K02951]
RPS13 (103002182): small subunit ribosomal protein S13e [K02953]
MRPS14 (103006307): small subunit ribosomal protein S14 [K02954]
103014688: small subunit ribosomal protein S14 [K02954]
RPS14 (103016191): small subunit ribosomal protein S14e [K02955]
MRPS15 (103008264): small subunit ribosomal protein S15 [K02956]
RPS15 (102998516): ribosomal protein S15 [K02958]
MRPS16 (103001328): small subunit ribosomal protein S16 [K02959]
RPS16 (103009424): small subunit ribosomal protein S16e [K02960]
RPS17 (103012758): small subunit ribosomal protein S17e [K02962]
MRPS18C (102997827): small subunit ribosomal protein S18 [K02963]
102998839: small subunit ribosomal protein S18 [K02963]
MRPS18A (103007347): small subunit ribosomal protein S18 [K02963]
RPS18 (103005199): small subunit ribosomal protein S18e [K02964]
103011423: small subunit ribosomal protein S19e [K02966]
RPS19 (103012722): small subunit ribosomal protein S19e [K02966]
MRPS2 (103004495): 28S ribosomal protein S2, mitochondrial-like [K02967]
MRPS21 (103002463): small subunit ribosomal protein S21 [K02970]
RPS21 (102997621): small subunit ribosomal protein S21e [K02971]
103006173: small subunit ribosomal protein S21e [K02971]
RPS23 (103017495): small subunit ribosomal protein S23e [K02973]
RPS24 (103018149): 40S ribosomal protein S24-like [K02974]
RPS26 (103015024): small subunit ribosomal protein S26e [K02976]
103008047: ubiquitin-40S ribosomal protein S27a-like [K02977]
103008362: ubiquitin-40S ribosomal protein S27a-like [K02977]
103009250: ubiquitin-40S ribosomal protein S27a-like [K02977]
RPS27A (103010032): ribosomal protein S27a [K02977]
RPS27 (103003297): small subunit ribosomal protein S27e [K02978]
103005654: small subunit ribosomal protein S27e [K02978]
103011221: small subunit ribosomal protein S27e [K02978]
RPS27L (103018037): small subunit ribosomal protein S27e [K02978]
RPS28 (103009166): small subunit ribosomal protein S28e [K02979]
RPS29 (103016304): small subunit ribosomal protein S29e [K02980]
103014733: 40S ribosomal protein S2-like [K02981]
103017493: 40S ribosomal protein S2-like [K02981]
FAU (103016400): FAU, ubiquitin like and ribosomal protein S30 fusion [K02983]
103010992: small subunit ribosomal protein S3Ae [K02984]
RPS3A (103011486): small subunit ribosomal protein S3Ae [K02984]
RPS3 (103018270): small subunit ribosomal protein S3e [K02985]
103008039: 40S ribosomal protein S4-like [K02987]
103014691: 40S ribosomal protein S4-like [K02987]
103017479: 40S ribosomal protein S4-like [K02987]
MRPS5 (103000079): small subunit ribosomal protein S5 [K02988]
RPS5 (102997197): small subunit ribosomal protein S5e [K02989]
103013937: small subunit ribosomal protein S5e [K02989]
MRPS6 (103002316): small subunit ribosomal protein S6 [K02990]
RPS6 (103003760): ribosomal protein S6 [K02991]
103010179: small subunit ribosomal protein S6e [K02991]
MRPS7 (103008861): small subunit ribosomal protein S7 [K02992]
RPS8 (103019039): small subunit ribosomal protein S8e [K02995]
MRPS9 (103009286): small subunit ribosomal protein S9 [K02996]
RPS9 (103014568): small subunit ribosomal protein S9e [K02997]
102998379: guanine nucleotide-binding protein subunit beta-2-like 1-like [K14753]
102998830: guanine nucleotide-binding protein subunit beta-2-like 1-like [K14753]
RACK1 (103007445): receptor for activated C kinase 1 [K14753]
MRPL58 (103003621): mitochondrial ribosomal protein L58 [K15033; EC 3.1.1.29]
MRPS18B (103017802): small subunit ribosomal protein S18b, mitochondrial [K16174]
AURKAIP1 (103010014): aurora kinase A interacting protein 1 [K16830]
MRPS22 (103007006): small subunit ribosomal protein S22 [K17401]
MRPS23 (103007841): small subunit ribosomal protein S23 [K17402]
MRPS25 (102997180): small subunit ribosomal protein S25 [K17404]
MRPS26 (103002996): small subunit ribosomal protein S26 [K17405]
MRPS27 (103020675): small subunit ribosomal protein S27 [K17406]
MRPS28 (103002396): small subunit ribosomal protein S28 [K17407]
DAP3 (103014979): small subunit ribosomal protein S29 [K17408]
MRPS30 (103010855): small subunit ribosomal protein S30 [K17409]
MRPS31 (102997751): small subunit ribosomal protein S31 [K17410]
103014104: small subunit ribosomal protein S31 [K17410]
MRPS33 (103009017): small subunit ribosomal protein S33 [K17411]
MRPS34 (103010198): small subunit ribosomal protein S34 [K17412]
MRPS35 (103003383): small subunit ribosomal protein S35 [K17413]
KGD4 (103005625): small subunit ribosomal protein S36 [K17414]
MRPL37 (103000386): large subunit ribosomal protein L37 [K17418]
MRPL38 (103019779): large subunit ribosomal protein L38 [K17419]
MRPL39 (103003699): large subunit ribosomal protein L39 [K17420]
MRPL41 (103018864): large subunit ribosomal protein L41 [K17422]
MRPL42 (103019048): large subunit ribosomal protein L42 [K17423]
MRPL43 (103007598): large subunit ribosomal protein L43 [K17424]
MRPL44 (103014514): large subunit ribosomal protein L44 [K17425; EC 3.1.26.-]
MRPL46 (103011140): large subunit ribosomal protein L46 [K17427]
MRPL47 (103001096): large subunit ribosomal protein L47 [K17428]
MRPL48 (103008995): large subunit ribosomal protein L48 [K17429]
MRPL49 (103011889): large subunit ribosomal protein L49 [K17430]
MRPL50 (103007263): large subunit ribosomal protein L50 [K17431]
MRPL51 (103017776): large subunit ribosomal protein L51 [K17432]
MRPL52 (103002653): large subunit ribosomal protein L52 [K17433]
MRPL53 (103001306): large subunit ribosomal protein L53 [K17434]
MRPL54 (103009879): large subunit ribosomal protein L54 [K17435]
MRPL55 (102997924): large subunit ribosomal protein L55 [K17436]
PTCD3 (103001375): pentatricopeptide repeat domain-containing protein 3 (small subunit ribosomal protein S39) [K17659]
